# Lysine biosynthesis - Shewanella oneidensis
KEGG pathway son00300
Organism: Shewanella oneidensis (Prokaryotes > Bacteria > other Gammaproteobacteria > Shewanella)
Derived from the reference map by orthology, which does not show that the pathway is active here.
Class: Metabolism > Amino acid metabolism

[Lysine biosynthesis, succinyl-DAP pathway, aspartate => lysine (module M00016, complete in this genome)]
(1) L-Aspartate => 4-Phospho-L-aspartate. ATP + L-Aspartate <=> ADP + 4-Phospho-L-aspartate (R00480, EC 2.7.2.4). Catalysed by aspartate kinase: SO_3427, lysC (SO_3986); bifunctional aspartokinase / homoserine dehydrogenase 1: thrA (SO_3415); bifunctional aspartokinase / homoserine dehydrogenase 2: metL (SO_4055).
(2) 4-Phospho-L-aspartate => L-Aspartate 4-semialdehyde. L-Aspartate 4-semialdehyde + Orthophosphate + NADP+ <=> 4-Phospho-L-aspartate + NADPH + H+ (R02291, EC 1.2.1.11). Catalysed by aspartate-semialdehyde dehydrogenase: asd (SO_3070).
(3) L-Aspartate 4-semialdehyde => (2S,4S)-4-Hydroxy-2,3,4,5-tetrahydrodipicolinate. L-Aspartate 4-semialdehyde + Pyruvate <=> (2S,4S)-4-Hydroxy-2,3,4,5-tetrahydrodipicolinate + H2O (R10147, EC 4.3.3.7). Catalysed by 4-hydroxy-tetrahydrodipicolinate synthase: dapA (SO_1879).
(4) (2S,4S)-4-Hydroxy-2,3,4,5-tetrahydrodipicolinate => 2,3,4,5-Tetrahydrodipicolinate. 2,3,4,5-Tetrahydrodipicolinate + NAD+ + H2O <=> (2S,4S)-4-Hydroxy-2,3,4,5-tetrahydrodipicolinate + NADH + H+ (R04198, EC 1.17.1.8). Catalysed by 4-hydroxy-tetrahydrodipicolinate reductase: dapB (SO_1140). Alternatively: 2,3,4,5-Tetrahydrodipicolinate + NADP+ + H2O <=> (2S,4S)-4-Hydroxy-2,3,4,5-tetrahydrodipicolinate + NADPH + H+ (R04199, EC 1.17.1.8). Catalysed by 4-hydroxy-tetrahydrodipicolinate reductase: dapB.
(5) 2,3,4,5-Tetrahydrodipicolinate => N-Succinyl-2-L-amino-6-oxoheptanedioate. Succinyl-CoA + 2,3,4,5-Tetrahydrodipicolinate + H2O <=> CoA + N-Succinyl-2-L-amino-6-oxoheptanedioate (R04365, EC 2.3.1.117). Catalysed by 2,3,4,5-tetrahydropyridine-2,6-dicarboxylate N-succinyltransferase: dapD (SO_1625).
(6) N-Succinyl-2-L-amino-6-oxoheptanedioate <=> N-Succinyl-LL-2,6-diaminoheptanedioate. N-Succinyl-LL-2,6-diaminoheptanedioate + 2-Oxoglutarate <=> N-Succinyl-2-L-amino-6-oxoheptanedioate + L-Glutamate (R04475, EC 2.6.1.17). Catalysed by acetylornithine/N-succinyldiaminopimelate aminotransferase: argD (SO_0617).
(7) N-Succinyl-LL-2,6-diaminoheptanedioate => LL-2,6-Diaminoheptanedioate. N-Succinyl-LL-2,6-diaminoheptanedioate + H2O <=> Succinate + LL-2,6-Diaminoheptanedioate (R02734, EC 3.5.1.18). Catalysed by succinyl-diaminopimelate desuccinylase: dapE (SO_2471).
(8) LL-2,6-Diaminoheptanedioate <=> meso-2,6-Diaminoheptanedioate (R02735, EC 5.1.1.7). Catalysed by diaminopimelate epimerase: dapF (SO_4308).
(9) meso-2,6-Diaminoheptanedioate => L-Lysine. meso-2,6-Diaminoheptanedioate <=> L-Lysine + CO2 (R00451, EC 4.1.1.20). Catalysed by diaminopimelate decarboxylase: lysA (SO_4309).

[Further reactions]
* meso-2,6-Diaminoheptanedioate => UDP-N-acetylmuramoyl-L-alanyl-gamma-D-glutamyl-meso-2,6-diaminopimelate. ATP + UDP-N-acetylmuramoyl-L-alanyl-D-glutamate + meso-2,6-Diaminoheptanedioate <=> ADP + Orthophosphate + UDP-N-acetylmuramoyl-L-alanyl-gamma-D-glutamyl-meso-2,6-diaminopimelate (R02788, EC 6.3.2.13). Catalysed by UDP-N-acetylmuramoyl-L-alanyl-D-glutamate--2,6-diaminopimelate ligase: murE (SO_4224).
* UDP-N-acetylmuramoyl-L-alanyl-gamma-D-glutamyl-meso-2,6-diaminopimelate => UDP-N-acetylmuramoyl-L-alanyl-D-glutamyl-6-carboxy-L-lysyl-D-alanyl-D-alanine. ATP + UDP-N-acetylmuramoyl-L-alanyl-gamma-D-glutamyl-meso-2,6-diaminopimelate + D-Alanyl-D-alanine <=> ADP + Orthophosphate + UDP-N-acetylmuramoyl-L-alanyl-D-glutamyl-6-carboxy-L-lysyl-D-alanyl-D-alanine (R04617, EC 6.3.2.10). Catalysed by UDP-N-acetylmuramoyl-tripeptide--D-alanyl-D-alanine ligase: murF (SO_4223).
* L-Homoserine <=> L-Aspartate 4-semialdehyde. L-Homoserine + NAD+ <=> L-Aspartate 4-semialdehyde + NADH + H+ (R01773, EC 1.1.1.3). Catalysed by bifunctional aspartokinase / homoserine dehydrogenase 1: thrA; bifunctional aspartokinase / homoserine dehydrogenase 2: metL.
* L-Homoserine <=> L-Aspartate 4-semialdehyde. L-Homoserine + NADP+ <=> L-Aspartate 4-semialdehyde + NADPH + H+ (R01775, EC 1.1.1.3). Catalysed by bifunctional aspartokinase / homoserine dehydrogenase 1: thrA; bifunctional aspartokinase / homoserine dehydrogenase 2: metL.

[Compounds on the reference map, across all species]
Acetyl-CoA; 2-Oxoglutarate; L-Lysine; L-Aspartate; L-Homoserine; 2-Oxoadipate; L-Aspartate 4-semialdehyde; N6-(L-1,3-Dicarboxypropyl)-L-lysine; LL-2,6-Diaminoheptanedioate; meso-2,6-Diaminoheptanedioate; L-2-Aminoadipate; (R)-2-Hydroxybutane-1,2,4-tricarboxylate; 4-Phospho-L-aspartate; L-2-Amino-6-oxoheptanedioate; 2,3,4,5-Tetrahydrodipicolinate; (Z)-But-1-ene-1,2,4-tricarboxylate; L-2-Aminoadipate 6-semialdehyde; N6-Acetyl-LL-2,6-diaminoheptanedioate; N-Succinyl-LL-2,6-diaminoheptanedioate; N-Succinyl-2-L-amino-6-oxoheptanedioate; UDP-N-acetylmuramoyl-L-alanyl-gamma-D-glutamyl-meso-2,6-diaminopimelate; UDP-N-acetylmuramoyl-L-alanyl-D-glutamyl-6-carboxy-L-lysyl-D-alanyl-D-alanine; alpha-Aminoadipoyl-S-acyl enzyme; N-Acetyl-L-2-amino-6-oxopimelate; L-2-Aminoadipate adenylate; Homoisocitrate; L-Pyrrolysine; LysW-gamma-L-alpha-aminoadipate; LysW-gamma-L-alpha-aminoadipyl 6-phosphate; LysW-gamma-L-alpha-aminoadipate 6-semialdehyde; LysW-gamma-L-lysine; (2S,4S)-4-Hydroxy-2,3,4,5-tetrahydrodipicolinate; (2R,3R)-3-Methylornithine; (2R,3R)-3-Methylornithinyl-N6-lysine; (2R,3R)-3-Methylglutamyl-5-semialdehyde-N6-lysine

[Modules complete in this genome]
* Lysine biosynthesis, succinyl-DAP pathway, aspartate => lysine (M00016)

[Related pathways]
* Glycolysis / Gluconeogenesis; Citrate cycle (TCA cycle); Alanine, aspartate and glutamate metabolism; Glycine, serine and threonine metabolism; Lysine degradation; Peptidoglycan biosynthesis; Pyruvate metabolism
